Lanosterol biosynthesis in Trypanosoma conorhini

Class: Terpene metabolism. Proteins placed by automatic annotation (unreviewed entries).

Sub-pathway: lanosterol from farnesyl diphosphate
Step 1 of 3: squalene synthase (EC 2.5.1.21). Genes: Tco025E_00411 (A0A3R7P1G8)
  2 (2E,6E)-farnesyl diphosphate + NADPH + H(+) = squalene + 2 diphosphate + NADP(+) [RHEA:32295]
  2 (2E,6E)-farnesyl diphosphate + NADH + H(+) = squalene + 2 diphosphate + NAD(+) [RHEA:32299]
Step 2 of 3: squalene monooxygenase (EC 1.14.14.17). Genes: Tco025E_04146 (A0A422PP23)
  squalene + reduced [NADPH--hemoprotein reductase] + O2 = (S)-2,3-epoxysqualene + oxidized [NADPH--hemoprotein reductase] + H2O + H(+) [RHEA:25282]
